Pathway: Pentose and glucuronate interconversions - Candidatus Atelocyanobacterium thalassa
KEGG pathway cyu00040
Organism: Candidatus Atelocyanobacterium thalassa (Prokaryotes > Bacteria > Cyanobacteriota > Atelocyanobacterium)
Projected from a reference pathway through KEGG orthologs, so not all of it need apply to this organism.
Class: Metabolism > Carbohydrate metabolism

Reactions:
UDP-glucose <=> UDP-glucuronate. UDP-glucose + H2O + 2 NAD+ <=> UDP-glucuronate + 2 NADH + 2 H+ (R00286, EC 1.1.1.22). Catalysed by UDPglucose 6-dehydrogenase: UCYN_11770.
D-Ribulose 5-phosphate <=> D-Xylulose 5-phosphate (R01529, EC 5.1.3.1). Catalysed by ribulose-phosphate 3-epimerase: UCYN_01930.
